A KEGG organism pathway
Organism: Mycolicibacter terrae (Prokaryotes > Bacteria > Actinomycetota > Mycolicibacter)
The steps and any description are KEGG's general ones. This genome's genes are matched to them by orthology.

## Reaction sequence 1 (genes listed for only part of it)
1. Chorismate <=> Isochorismate (R01717, EC 5.4.4.2). Catalysed by isochorismate synthase: entC (4434518_02859).
2. Isochorismate => 2-Succinyl-5-enolpyruvyl-6-hydroxy-3-cyclohexene-1-carboxylate. Isochorismate + 2-Oxoglutarate <=> 2-Succinyl-5-enolpyruvyl-6-hydroxy-3-cyclohexene-1-carboxylate + CO2 (R08165, EC 2.2.1.9). Catalysed by 2-succinyl-5-enolpyruvyl-6-hydroxy-3-cyclohexene-1-carboxylate synthase: menD (4434518_00549).
3. 2-Succinyl-5-enolpyruvyl-6-hydroxy-3-cyclohexene-1-carboxylate => (1R,6R)-6-Hydroxy-2-succinylcyclohexa-2,4-diene-1-carboxylate. Reaction R08166. No gene is listed for this step.
4. (1R,6R)-6-Hydroxy-2-succinylcyclohexa-2,4-diene-1-carboxylate => 2-Succinylbenzoate. 2-Succinylbenzoate + H2O <=> (1R,6R)-6-Hydroxy-2-succinylcyclohexa-2,4-diene-1-carboxylate (R04031, EC 4.2.1.113). Catalysed by o-succinylbenzoate synthase: menC (4434518_00546).
5. 2-Succinylbenzoate => 2-Succinylbenzoyl-CoA. ATP + 2-Succinylbenzoate + CoA <=> AMP + Diphosphate + 2-Succinylbenzoyl-CoA (R04030, EC 6.2.1.26). Catalysed by o-succinylbenzoate---CoA ligase: menE_1 (4434518_00528).
6. 2-Succinylbenzoyl-CoA <=> 1,4-Dihydroxy-2-naphthoyl-CoA. 2-Succinylbenzoyl-CoA <=> 1,4-Dihydroxy-2-naphthoyl-CoA + H2O (R07263, EC 4.1.3.36). Catalysed by naphthoate synthase: menB (4434518_00536).
7. 1,4-Dihydroxy-2-naphthoyl-CoA => 1,4-Dihydroxy-2-naphthoate. 1,4-Dihydroxy-2-naphthoyl-CoA + H2O <=> 1,4-Dihydroxy-2-naphthoate + CoA (R07262, EC 3.1.2.28). Catalysed by 1,4-dihydroxy-2-naphthoyl-CoA hydrolase: 4434518_01892.
8. 1,4-Dihydroxy-2-naphthoate + all-trans-Polyprenyl diphosphate => Demethylmenaquinol. all-trans-Polyprenyl diphosphate + 1,4-Dihydroxy-2-naphthoate <=> Demethylmenaquinol + Diphosphate + CO2 (R10757, EC 2.5.1.74). Catalysed by 1,4-dihydroxy-2-naphthoate polyprenyltransferase: menA (4434518_00523).
9. Demethylmenaquinol => Menaquinol. Demethylmenaquinol + S-Adenosyl-L-methionine <=> Menaquinol + S-Adenosyl-L-homocysteine (R09736, EC 2.1.1.163). Catalysed by demethylmenaquinone methyltransferase / 2-methoxy-6-polyprenyl-1,4-benzoquinol methylase: ubiE_2 (4434518_00552).

## Further reactions
* 2-Methoxy-6-all-trans-polyprenyl-1,4-benzoquinol => 5-Methoxy-2-methyl-3-(all-trans-polyprenyl)benzene-1,4-diol. S-Adenosyl-L-methionine + 2-Methoxy-6-all-trans-polyprenyl-1,4-benzoquinol <=> S-Adenosyl-L-homocysteine + 5-Methoxy-2-methyl-3-(all-trans-polyprenyl)benzene-1,4-diol (R09737, EC 2.1.1.201). Catalysed by demethylmenaquinone methyltransferase / 2-methoxy-6-polyprenyl-1,4-benzoquinol methylase: ubiE_2.
* 4-Hydroxy-3-polyprenylbenzoate => 2-Polyprenylphenol. 2-Polyprenylphenol + CO2 <=> 4-Hydroxy-3-polyprenylbenzoate (R04985, EC 4.1.1.98). Catalysed by flavin prenyltransferase: bsdB (4434518_02985).
* Phylloquinone => Phylloquinol. Phylloquinone + NADH + H+ <=> Phylloquinol + NAD+ (R03816, EC 1.6.5.2). Catalysed by NAD(P)H dehydrogenase (quinone): wrbA (4434518_00199).
* Menaquinone => Menaquinol. Menaquinone + H+ + NADH <=> Menaquinol + NAD+ (R02964, EC 1.6.5.2). Catalysed by NAD(P)H dehydrogenase (quinone): wrbA.
* 2-Polyprenyl-6-methoxy-1,4-benzoquinone + S-Adenosyl-L-methionine <=> 2-Polyprenyl-3-methyl-6-methoxy-1,4-benzoquinone + S-Adenosyl-L-homocysteine (R08774). Catalysed by demethylmenaquinone methyltransferase / 2-methoxy-6-polyprenyl-1,4-benzoquinol methylase: ubiE_2.

This pathway is Ubiquinone and other terpenoid-quinone biosynthesis - Mycolicibacter terrae.
KEGG pathway mter00130
Class: Metabolism > Metabolism of cofactors and vitamins
